AGORA2 Frisingicoccus caecimuris DSM 28559: Fructose and mannose metabolism
Organism: Frisingicoccus caecimuris DSM 28559
4 reactions and 5 genes.

reaction | equation | compartment | EC | gene rule | PMID
FBA2: D-Fructose 1-Phosphate D-Glyceraldehyde-3-Phosphate-Lyase | D-Fructose 1-phosphate <=> Dihydroxyacetone phosphate + D-Glyceraldehyde | cytosol | 4.1.2.13 | Frisingicoccus_caecimuris_DSM_28559__.RAST.CDS.830 | -
MAN1PT2: Mannose-1-Phosphate Guanylyltransferase (GDP) | GDP + H+ + D-Mannose 1-phosphate => GDP-alpha-D-mannose(2-) + phosphate | cytosol | 2.7.7.22 | Frisingicoccus_caecimuris_DSM_28559__.RAST.CDS.1639 | -
GMAND: GDP-D-Mannose Dehydratase | GDP-alpha-D-mannose(2-) => GDP-4-dehydro-6-deoxy-alpha-D-mannose(2-) + H2O | cytosol | 4.2.1.47 | Frisingicoccus_caecimuris_DSM_28559__.RAST.CDS.1637 or Frisingicoccus_caecimuris_DSM_28559__.RAST.CDS.1638 | -
MAN6PI: Mannose-6-Phosphate Isomerase | D-Mannose 6-phosphate <=> D-Fructose 6-phosphate | cytosol | 5.3.1.8 | Frisingicoccus_caecimuris_DSM_28559__.RAST.CDS.1640 | -